# RNA processing > pre-mRNA splicing > U2-type-intron-specific major spliceosome > U2 small nuclear ribonucleoprotein particle (snRNP) > splicing factor 3A complex > component SF3A1

Organism: Tarenaya hassleriana
Source: MapMan bin assignment (PLAZA 5.0)

Genes assigned to this bin (1):
- THA.LOC104801765

Identifier: 16.2.1.2.3.1
Parent bin: RNA processing > pre-mRNA splicing > U2-type-intron-specific major spliceosome > U2 small nuclear ribonucleoprotein particle (snRNP) > splicing factor 3A complex
